Organism: Aeromicrobium choanae. Proteins placed by automatic annotation (unreviewed entries).

Member: assimilatory sulfite reductase (ferredoxin) (EC 1.8.7.1). Genes: SAMN06295964_0437 (A0A1T4YS07)
  hydrogen sulfide + 6 oxidized [2Fe-2S]-[ferredoxin] + 3 H2O = sulfite + 6 reduced [2Fe-2S]-[ferredoxin] + 7 H(+) [RHEA:23132]

Pathway: nitrate reduction (assimilation) (nitrogen metabolism) in Aeromicrobium choanae.
